Pathway: Selenocompound metabolism - Salegentibacter sp. T436
KEGG pathway salt00450
Organism: Salegentibacter sp. T436 (Prokaryotes > Bacteria > Bacteroidota > Salegentibacter)
Projected from a reference pathway through KEGG orthologs, so not all of it need apply to this organism.
Only part of this genome's gene assignments is listed here.
Class: Metabolism > Metabolism of other amino acids

[Reactions]
L-Selenocysteine => L-Alanine + Hydrogen selenide. L-Selenocysteine + Reduced acceptor <=> Hydrogen selenide + L-Alanine + Acceptor (R03599, EC 4.4.1.16). Catalysed by cysteine desulfurase / selenocysteine lyase: AO058_03090.
Selenate => Adenylyl selenate. ATP + Selenate <=> Diphosphate + Adenylyl selenate (R04929, EC 2.7.7.4). Catalysed by sulfate adenylyltransferase subunit 1: AO058_10610; sulfate adenylyltransferase subunit 2: AO058_10605.
L-Selenocystathionine => Selenohomocysteine. L-Selenocystathionine + H2O <=> Selenohomocysteine + Ammonia + Pyruvate (R04941, EC 4.4.1.13). Catalysed by cysteine-S-conjugate beta-lyase: AO058_03520, AO058_16215.
Selenohomocysteine => L-Selenomethionine. Selenohomocysteine + 5-Methyltetrahydropteroyltri-L-glutamate <=> L-Selenomethionine + Tetrahydropteroyltri-L-glutamate (R09365, EC 2.1.1.13). Catalysed by 5-methyltetrahydrofolate--homocysteine methyltransferase: AO058_00855, AO058_00860.
L-Selenomethionine => Methaneselenol. L-Selenomethionine + H2O <=> Methaneselenol + Ammonia + 2-Oxobutanoate (R04770, EC 4.4.1.11). Catalysed by methionine-gamma-lyase: AO058_14965.
L-Selenomethionine => Selenomethionyl-tRNA(Met). ATP + L-Selenomethionine + tRNA(Met) <=> AMP + Diphosphate + Selenomethionyl-tRNA(Met) (R04773, EC 6.1.1.10). Catalysed by methionyl-tRNA synthetase: AO058_02890.
Selenite => Hydrogen selenide. Hydrogen selenide + 3 NADP+ + 3 H2O <=> Selenite + 3 NADPH + 5 H+ (R03596, EC 1.8.1.9). Catalysed by thioredoxin reductase (NADPH): AO058_00885, AO058_02535, AO058_11615.
Methylselenic acid => Methaneselenol. 2 NADPH + 2 H+ + Methylselenic acid <=> 2 NADP+ + 2 H2O + Methaneselenol (R09372, EC 1.8.1.9). Catalysed by thioredoxin reductase (NADPH): AO058_00885, AO058_02535, AO058_11615.
